Organism: Powellomyces hirtus. Proteins placed by automatic annotation (unreviewed entries).

Sub-pathway: L-alanine and anthranilate from L-kynurenine
Step 1 of 1: kynureninase (EC 3.7.1.3). Genes: BNA5 (PhCBS80983_g05785, A0A507DU71)
  L-kynurenine + H2O = anthranilate + L-alanine + H(+) [RHEA:16813]
  3-hydroxy-L-kynurenine + H2O = 3-hydroxyanthranilate + L-alanine + H(+) [RHEA:25143]

Pathway: L-kynurenine degradation (amino-acid degradation) in Powellomyces hirtus.
